A KEGG organism pathway
Organism: Sporosarcina psychrophila (Prokaryotes > Bacteria > Bacilli > Sporosarcina)
The steps and any description are KEGG's general ones. This genome's genes are matched to them by orthology.

## Reaction sequence 1
1) Uracil <=> 5,6-Dihydrouracil. 5,6-Dihydrouracil + NAD+ <=> Uracil + NADH + H+ (R00977, EC 1.3.1.1). Catalysed by dihydropyrimidine dehydrogenase (NAD+) subunit PreT: AZE41_14360; dihydropyrimidine dehydrogenase (NAD+) subunit PreA: AZE41_14355.
2) 5,6-Dihydrouracil <=> 3-Ureidopropionate. 5,6-Dihydrouracil + H2O <=> 3-Ureidopropionate (R02269, EC 3.5.2.2). Catalysed by dihydropyrimidinase: AZE41_14365.
3) 3-Ureidopropionate => beta-Alanine. 3-Ureidopropionate + H2O <=> beta-Alanine + CO2 + Ammonia (R00905, EC 3.5.1.6). Catalysed by beta-ureidopropionase / N-carbamoyl-L-amino-acid hydrolase: AZE41_01160, AZE41_14370, AZE41_18930.
4) New starting compound: Thymine <=> (R)-5,6-Dihydrothymine. (R)-5,6-Dihydrothymine + NAD+ <=> Thymine + NADH + H+ (R11026, EC 1.3.1.1). Catalysed by dihydropyrimidine dehydrogenase (NAD+) subunit PreT: AZE41_14360; dihydropyrimidine dehydrogenase (NAD+) subunit PreA: AZE41_14355.
5) (R)-5,6-Dihydrothymine <=> (R)-3-Ureidoisobutyrate. (R)-5,6-Dihydrothymine + H2O <=> (R)-3-Ureidoisobutyrate (R03055, EC 3.5.2.2). Catalysed by dihydropyrimidinase: AZE41_14365.
6) (R)-3-Ureidoisobutyrate => (R)-3-Amino-2-methylpropanoate. (R)-3-Ureidoisobutyrate + H2O <=> (R)-3-Amino-2-methylpropanoate + CO2 + Ammonia (R04666, EC 3.5.1.6). Catalysed by beta-ureidopropionase / N-carbamoyl-L-amino-acid hydrolase: AZE41_01160, AZE41_14370, AZE41_18930.

## Reaction sequence 2
1) UMP <=> UDP. ATP + UMP <=> ADP + UDP (R00158, EC 2.7.4.22). Catalysed by uridylate kinase: pyrH (AZE41_15385).
2) UDP <=> UTP. ATP + UDP <=> ADP + UTP (R00156, EC 2.7.4.6). Catalysed by nucleoside-diphosphate kinase: AZE41_13510.
3) UTP => CTP. ATP + UTP + Ammonia <=> ADP + Orthophosphate + CTP (R00571, EC 6.3.4.2). Catalysed by CTP synthase: AZE41_19590. Alternatively: ATP + UTP + L-Glutamine + H2O <=> ADP + Orthophosphate + CTP + L-Glutamate (R00573, EC 6.3.4.2). Catalysed by CTP synthase: AZE41_19590.
4) CTP <=> CDP. ATP + CDP <=> ADP + CTP (R00570, EC 2.7.4.6). Catalysed by nucleoside-diphosphate kinase: AZE41_13510.

## Reaction sequence 3
1) ADP => dADP. dADP + Thioredoxin disulfide + H2O <=> Thioredoxin + ADP (R02017, EC 1.17.4.1). Catalysed by ribonucleoside-diphosphate reductase alpha chain: AZE41_20280; ribonucleoside-diphosphate reductase beta chain: AZE41_20270.
2) dADP => dATP. ATP + dADP <=> ADP + dATP (R01137, EC 2.7.4.6). Catalysed by nucleoside-diphosphate kinase: AZE41_13510.
3) New starting compound: GDP => dGDP. dGDP + Thioredoxin disulfide + H2O <=> GDP + Thioredoxin (R02019, EC 1.17.4.1). Catalysed by ribonucleoside-diphosphate reductase alpha chain: AZE41_20280; ribonucleoside-diphosphate reductase beta chain: AZE41_20270.
4) dGDP => dGTP. ATP + dGDP <=> ADP + dGTP (R01857, EC 2.7.4.6). Catalysed by nucleoside-diphosphate kinase: AZE41_13510.
5) New starting compound: CDP => dCDP. dCDP + Thioredoxin disulfide + H2O <=> Thioredoxin + CDP (R02024, EC 1.17.4.1). Catalysed by ribonucleoside-diphosphate reductase alpha chain: AZE41_20280; ribonucleoside-diphosphate reductase beta chain: AZE41_20270.
6) dCDP <=> dCTP. ATP + dCDP <=> ADP + dCTP (R02326, EC 2.7.4.6). Catalysed by nucleoside-diphosphate kinase: AZE41_13510.
7) New starting compound: UDP => dUDP. dUDP + Thioredoxin disulfide + H2O <=> Thioredoxin + UDP (R02018, EC 1.17.4.1). Catalysed by ribonucleoside-diphosphate reductase alpha chain: AZE41_20280; ribonucleoside-diphosphate reductase beta chain: AZE41_20270.
8) dUDP <=> dUTP. ATP + dUDP <=> ADP + dUTP (R02331, EC 2.7.4.6). Catalysed by nucleoside-diphosphate kinase: AZE41_13510.

## Reaction sequence 4
1) L-Glutamine => Carbamoyl phosphate. 2 ATP + L-Glutamine + HCO3- + H2O <=> 2 ADP + Orthophosphate + L-Glutamate + Carbamoyl phosphate (R00575, EC 6.3.5.5). Catalysed by carbamoyl-phosphate synthase large subunit: AZE41_15905; carbamoyl-phosphate synthase small subunit: AZE41_15910.
2) Carbamoyl phosphate => N-Carbamoyl-L-aspartate. Carbamoyl phosphate + L-Aspartate <=> Orthophosphate + N-Carbamoyl-L-aspartate (R01397, EC 2.1.3.2). Catalysed by aspartate carbamoyltransferase catalytic subunit: AZE41_15920.
3) N-Carbamoyl-L-aspartate <=> (S)-Dihydroorotate. (S)-Dihydroorotate + H2O <=> N-Carbamoyl-L-aspartate (R01993, EC 3.5.2.3). Catalysed by dihydroorotase: AZE41_15875, AZE41_15915, AZE41_18160.
4) (S)-Dihydroorotate <=> Orotate. (S)-Dihydroorotate + NAD+ <=> Orotate + H+ + NADH (R01869, EC 1.3.1.14). Catalysed by dihydroorotate dehydrogenase (NAD+) catalytic subunit: AZE41_15895.
5) Orotate + 5-Phospho-alpha-D-ribose 1-diphosphate <=> Orotidine 5'-phosphate. Orotidine 5'-phosphate + Diphosphate <=> Orotate + 5-Phospho-alpha-D-ribose 1-diphosphate (R01870, EC 2.4.2.10). Catalysed by orotate phosphoribosyltransferase: AZE41_15885.
6) Orotidine 5'-phosphate => UMP. Orotidine 5'-phosphate <=> UMP + CO2 (R00965, EC 4.1.1.23). Catalysed by orotidine-5'-phosphate decarboxylase: AZE41_15890.

## Reaction sequence 5 (genes listed for only part of it)
1) UDP => dUDP. Reaction R02018 (AZE41_20280, AZE41_20270), as in step 7 of reaction sequence 3.
2) dUDP <=> dUTP. Reaction R02331 (AZE41_13510), as in step 8 of reaction sequence 3.
3) dUTP => dUMP. Reaction R02100. No gene is listed for this step.
4) dUMP => dTMP. dUMP + 5,10-Methylenetetrahydrofolate <=> Dihydrofolate + dTMP (R02101, EC 2.1.1.45). Catalysed by thymidylate synthase: AZE41_12240.
5) dTMP => dTDP. ATP + dTMP <=> ADP + dTDP (R02094, EC 2.7.4.9). Catalysed by dTMP kinase: AZE41_21845.
6) dTDP <=> dTTP. ATP + dTDP <=> ADP + dTTP (R02093, EC 2.7.4.6). Catalysed by nucleoside-diphosphate kinase: AZE41_13510.

## Further reactions
- Uracil => UMP. UMP + Diphosphate <=> Uracil + 5-Phospho-alpha-D-ribose 1-diphosphate (R00966, EC 2.4.2.9). Catalysed by uracil phosphoribosyltransferase: upp (AZE41_19485); pyrimidine operon attenuation protein / uracil phosphoribosyltransferase: AZE41_15930.
- Uridine => UMP. ATP + Uridine <=> ADP + UMP (R00964, EC 2.7.1.48). Catalysed by uridine kinase: AZE41_05465, AZE41_08990.
- Uracil <=> Pseudouridine 5'-phosphate. Uracil + D-Ribose 5-phosphate <=> Pseudouridine 5'-phosphate + H2O (R01055, EC 4.2.1.70). Catalysed by pseudouridylate synthase: AZE41_12350.
- Uridine => UMP. UTP + Uridine <=> UDP + UMP (R00967). Catalysed by uridine kinase: AZE41_05465, AZE41_08990.
- Uridine => UMP. GTP + Uridine <=> GDP + UMP (R00968, EC 2.7.1.48). Catalysed by uridine kinase: AZE41_05465, AZE41_08990.
- Uridine => UMP. ITP + Uridine <=> IDP + UMP (R00970). Catalysed by uridine kinase: AZE41_05465, AZE41_08990.
- Uridine <=> Uracil. Uridine + Orthophosphate <=> Uracil + alpha-D-Ribose 1-phosphate (R01876, EC 2.4.2.2). Catalysed by pyrimidine-nucleoside phosphorylase: deoA (AZE41_13750).
- Uridine => UMP. dGTP + Uridine <=> dGDP + UMP (R01880). Catalysed by uridine kinase: AZE41_05465, AZE41_08990.
- Uridine => UMP. dTTP + Uridine <=> dTDP + UMP (R02097). Catalysed by uridine kinase: AZE41_05465, AZE41_08990.
- Uridine => UMP. dCTP + Uridine <=> dCDP + UMP (R02327). Catalysed by uridine kinase: AZE41_05465, AZE41_08990.
- Uridine => UMP. dUTP + Uridine <=> dUDP + UMP (R02332). Catalysed by uridine kinase: AZE41_05465, AZE41_08990.
- dUMP => dUDP. ATP + dUMP <=> ADP + dUDP (R02098, EC 2.7.4.9). Catalysed by dTMP kinase: AZE41_21845.
- Deoxyuridine => dUMP. ATP + Deoxyuridine <=> ADP + dUMP (R02099, EC 2.7.1.21). Catalysed by thymidine kinase: AZE41_19545.
- Deoxyuridine <=> Uracil. Deoxyuridine + Orthophosphate <=> Uracil + 2-Deoxy-D-ribose 1-phosphate (R02484, EC 2.4.2.2). Catalysed by pyrimidine-nucleoside phosphorylase: deoA.
- Thymidine => dTMP. ATP + Thymidine <=> ADP + dTMP (R01567, EC 2.7.1.21). Catalysed by thymidine kinase: AZE41_19545.
- Thymidine <=> Thymine + 2-Deoxy-D-ribose 1-phosphate. Thymidine + Orthophosphate <=> Thymine + 2-Deoxy-D-ribose 1-phosphate (R01570, EC 2.4.2.2). Catalysed by pyrimidine-nucleoside phosphorylase: deoA.
- Cytosine => Uracil. Cytosine + H2O <=> Uracil + Ammonia (R00974, EC 3.5.4.1). Catalysed by cytosine/creatinine deaminase: AZE41_14740.
- Cytosine <=> Cytidine. Cytidine + Orthophosphate <=> Cytosine + alpha-D-Ribose 1-phosphate (R02296, EC 2.4.2.2). Catalysed by pyrimidine-nucleoside phosphorylase: deoA.
- Cytidine => CMP. ATP + Cytidine <=> ADP + CMP (R00513, EC 2.7.1.48). Catalysed by uridine kinase: AZE41_05465, AZE41_08990.
- Cytidine => CMP. UTP + Cytidine <=> UDP + CMP (R00516). Catalysed by uridine kinase: AZE41_05465, AZE41_08990.
- CMP <=> CDP. ATP + CMP <=> ADP + CDP (R00512, EC 2.7.4.25). Catalysed by CMP/dCMP kinase: AZE41_13590.
- dCMP => dUMP. dCMP + H2O <=> dUMP + Ammonia (R01663, EC 3.5.4.12). Catalysed by dCMP deaminase: AZE41_09065.
- Deoxycytidine => dCMP. ATP + Deoxycytidine <=> ADP + dCMP (R01666, EC 2.7.1.74). Catalysed by deoxyadenosine/deoxycytidine kinase: AZE41_21930.
- dCMP <=> dCDP. ATP + dCMP <=> ADP + dCDP (R01665, EC 2.7.4.25). Catalysed by CMP/dCMP kinase: AZE41_13590.
- 2'-Deoxy-5-hydroxymethylcytidine-5'-diphosphate => 2'-Deoxy-5-hydroxymethylcytidine-5'-triphosphate. 2'-Deoxy-5-hydroxymethylcytidine-5'-diphosphate + ATP <=> 2'-Deoxy-5-hydroxymethylcytidine-5'-triphosphate + ADP (R00139, EC 2.7.4.6). Catalysed by nucleoside-diphosphate kinase: AZE41_13510.
- Deoxycytidine => Deoxyuridine. Deoxycytidine + H2O <=> Deoxyuridine + Ammonia (R02485, EC 3.5.4.5). Catalysed by cytidine deaminase: AZE41_09240.
- Cytidine => CMP. GTP + Cytidine <=> GDP + CMP (R00517, EC 2.7.1.48). Catalysed by uridine kinase: AZE41_05465, AZE41_08990.
- Cytidine => CMP. dATP + Cytidine <=> dADP + CMP (R01548). Catalysed by uridine kinase: AZE41_05465, AZE41_08990.
- Cytidine => Uridine. Cytidine + H2O <=> Uridine + Ammonia (R01878, EC 3.5.4.5). Catalysed by cytidine deaminase: AZE41_09240.
- Cytidine => CMP. dGTP + Cytidine <=> dGDP + CMP (R02091). Catalysed by uridine kinase: AZE41_05465, AZE41_08990.
- Cytidine => CMP. dCTP + Cytidine <=> dCDP + CMP (R02371). Catalysed by uridine kinase: AZE41_05465, AZE41_08990.
- Cytidine => CMP. dUTP + Cytidine <=> dUDP + CMP (R02372). Catalysed by uridine kinase: AZE41_05465, AZE41_08990.
- 5-Methylcytosine => Thymine. 5-Methylcytosine + H2O <=> Thymine + Ammonia (R01411, EC 3.5.4.1). Catalysed by cytosine/creatinine deaminase: AZE41_14740.
- 2',3'-Cyclic UMP => 3'-UMP. 2',3'-Cyclic UMP + H2O <=> 3'-UMP (R03538, EC 3.1.4.16). Catalysed by 2',3'-cyclic-nucleotide 2'-phosphodiesterase / 3'-nucleotidase: AZE41_17640; 2',3'-cyclic-nucleotide 2'-phosphodiesterase: AZE41_15180.
- 3'-UMP => Uridine. 3'-UMP + H2O <=> Uridine + Orthophosphate (R01877, EC 3.1.3.6). Catalysed by 2',3'-cyclic-nucleotide 2'-phosphodiesterase / 3'-nucleotidase: AZE41_17640.
- 2',3'-Cyclic CMP => 3'-CMP. 2',3'-Cyclic CMP + H2O <=> 3'-CMP (R03929, EC 3.1.4.16). Catalysed by 2',3'-cyclic-nucleotide 2'-phosphodiesterase / 3'-nucleotidase: AZE41_17640; 2',3'-cyclic-nucleotide 2'-phosphodiesterase: AZE41_15180.
- 3'-CMP => Cytidine. 3'-CMP + H2O <=> Cytidine + Orthophosphate (R02370, EC 3.1.3.6). Catalysed by 2',3'-cyclic-nucleotide 2'-phosphodiesterase / 3'-nucleotidase: AZE41_17640.

This pathway is Pyrimidine metabolism - Sporosarcina psychrophila.
KEGG pathway spsy00240
Class: Metabolism > Nucleotide metabolism

## Modules complete in this genome
- Pyrimidine degradation, uracil => beta-alanine, thymine => 3-aminoisobutanoate (M00046)
- Pyrimidine ribonucleotide biosynthesis, UMP => UDP/UTP,CDP/CTP (M00052)
- Deoxyribonucleotide biosynthesis, ADP/GDP/CDP/UDP => dATP/dGTP/dCTP/dUTP (M00053)
